# Tryptophan metabolism - Acidianus ambivalens
KEGG pathway aamb00380
Organism: Acidianus ambivalens (Prokaryotes > Archaea > Thermoproteota > Acidianus)
Genes are placed on KEGG's reference pathway by orthology. The organism may not use every step.
Class: Metabolism > Amino acid metabolism

[Reactions]
- L-Formylkynurenine => L-Kynurenine. L-Formylkynurenine + H2O <=> Formate + L-Kynurenine (R01959, EC 3.5.1.9). Catalysed by arylformamidase: D1866_09940.
- Formylanthranilate => Anthranilate. Formylanthranilate + H2O <=> Formate + Anthranilate (R00988, EC 3.5.1.9). Catalysed by arylformamidase: D1866_09940.
- 2-Oxoadipate => Glutaryl-CoA. 2-Oxoadipate + CoA + NAD+ <=> Glutaryl-CoA + CO2 + NADH + H+ (R01933, EC 1.2.1.-). Catalysed by dihydrolipoyl dehydrogenase: D1866_00490, D1866_03580, D1866_07330, D1866_10405.
- Acetoacetyl-CoA => Acetyl-CoA. 2 Acetyl-CoA <=> CoA + Acetoacetyl-CoA (R00238, EC 2.3.1.9). Catalysed by acetyl-CoA C-acetyltransferase: D1866_01430, D1866_05860.
- 5-Hydroxy-N-formylkynurenine => 5-Hydroxykynurenine. 5-Hydroxy-N-formylkynurenine + H2O <=> 5-Hydroxykynurenine + Formate (R04911, EC 3.5.1.9). Catalysed by arylformamidase: D1866_09940.
